Pentose phosphate pathway in Stenotrophomonas panacihumi

Class: Carbohydrate degradation. Proteins placed by automatic annotation (unreviewed entries).

Sub-pathway: D-ribose 5-phosphate from D-ribulose 5-phosphate (non-oxidative stage)
Step 1 of 1: ribose-5-phosphate isomerase (EC 5.3.1.6). Genes: rpiA (ARC20_02270, A0A0R0AVS1)
  aldehydo-D-ribose 5-phosphate = D-ribulose 5-phosphate [RHEA:14657]

Sub-pathway: D-glyceraldehyde 3-phosphate and beta-D-fructose 6-phosphate from D-ribose 5-phosphate and D-xylulose 5-phosphate (non-oxidative stage)
Step 2 of 3: transaldolase (EC 2.2.1.2). Genes: tal (ARC20_00530, A0A0R0AVF9)
  D-sedoheptulose 7-phosphate + D-glyceraldehyde 3-phosphate = D-erythrose 4-phosphate + beta-D-fructose 6-phosphate [RHEA:17053]

Sub-pathway: D-ribulose 5-phosphate from D-glucose 6-phosphate (oxidative stage)
Step 1 of 3: glucose-6-phosphate dehydrogenase (NADP(+)) (EC 1.1.1.49); glucose-6-phosphate dehydrogenase [NAD(P)(+)] (EC 1.1.1.363). Genes: zwf (ARC20_03545, A0A0R0AYA6), zwf (ARC20_06275, A0A0R0AYS6)
  D-glucose 6-phosphate + NADP(+) = 6-phospho-D-glucono-1,5-lactone + NADPH + H(+) [RHEA:15841]
Step 2 of 3: 6-phosphogluconolactonase (EC 3.1.1.31). Genes: pgl (ARC20_03555, A0A0R0B1E0)
  6-phospho-D-glucono-1,5-lactone + H2O = 6-phospho-D-gluconate + H(+) [RHEA:12556]

Not placed at a step:
Other members. Genes: ARC20_12125 (A0A0R0AEW6)
